Ethanolamine degradation in Bermanella marisrubri

Class: Amine and polyamine degradation. Proteins placed by automatic annotation (unreviewed entries).

Member: ethanolamine ammonia-lyase (EC 4.3.1.7). Genes: eutC (RED65_13352, Q1N3B8), eutB (RED65_13347, Q1N3B9)
  ethanolamine = acetaldehyde + NH4(+) [RHEA:15313]
